Fatty acid biosynthesis - Granulicella tundricola
KEGG pathway acm00061
Organism: Granulicella tundricola (Prokaryotes > Bacteria > Acidobacteriota > Granulicella)
The steps and any description are KEGG's general ones. This genome's genes are matched to them by orthology.
Class: Metabolism > Lipid metabolism

Fatty acid biosynthesis, elongation (module M00083, complete in this genome)
1. Acetyl-[acyl-carrier protein] + Malonyl-[acyl-carrier protein] => Acetoacetyl-[acp]. Acetyl-[acyl-carrier protein] + Malonyl-[acyl-carrier protein] <=> Acetoacetyl-[acp] + CO2 + Acyl-carrier protein (R04355, EC 2.3.1.179). Catalysed by 3-oxoacyl-[acyl-carrier-protein] synthase II: AciX9_1781, AciX9_3540.
2. Acetoacetyl-[acp] <=> (3R)-3-Hydroxybutanoyl-[acyl-carrier protein]. (3R)-3-Hydroxybutanoyl-[acyl-carrier protein] + NADP+ <=> Acetoacetyl-[acp] + NADPH + H+ (R04533, EC 1.1.1.100). Catalysed by 3-oxoacyl-[acyl-carrier protein] reductase: AciX9_0193, AciX9_0676, AciX9_2850, AciX9_0690, AciX9_1069, AciX9_0137, AciX9_3966, AciX9_0488, AciX9_2217.
3. (3R)-3-Hydroxybutanoyl-[acyl-carrier protein] <=> But-2-enoyl-[acyl-carrier protein]. (3R)-3-Hydroxybutanoyl-[acyl-carrier protein] <=> But-2-enoyl-[acyl-carrier protein] + H2O (R04428, EC 4.2.1.59). Catalysed by 3-hydroxyacyl-[acyl-carrier-protein] dehydratase: AciX9_0678.
4. But-2-enoyl-[acyl-carrier protein] <=> Butyryl-[acp]. Butyryl-[acp] + NAD+ <=> But-2-enoyl-[acyl-carrier protein] + NADH + H+ (R04429, EC 1.3.1.9). Catalysed by enoyl-[acyl-carrier protein] reductase I: AciX9_1295. Alternatively: Butyryl-[acp] + NADP+ <=> But-2-enoyl-[acyl-carrier protein] + NADPH + H+ (R04430, EC 1.3.1.10). Catalysed by enoyl-[acyl-carrier protein] reductase I: AciX9_1295.
5. Butyryl-[acp] + Malonyl-[acyl-carrier protein] => 3-Oxohexanoyl-[acp]. Butyryl-[acp] + Malonyl-[acyl-carrier protein] <=> 3-Oxohexanoyl-[acp] + CO2 + Acyl-carrier protein (R04952, EC 2.3.1.179). Catalysed by 3-oxoacyl-[acyl-carrier-protein] synthase II: AciX9_1781, AciX9_3540.
6. 3-Oxohexanoyl-[acp] <=> (3R)-3-Hydroxyhexanoyl-[acyl-carrier protein]. (3R)-3-Hydroxyhexanoyl-[acyl-carrier protein] + NADP+ <=> 3-Oxohexanoyl-[acp] + NADPH + H+ (R04953, EC 1.1.1.100). Catalysed by 3-oxoacyl-[acyl-carrier protein] reductase: AciX9_0193, AciX9_0676, AciX9_2850, AciX9_0690, AciX9_1069, AciX9_0137, AciX9_3966, AciX9_0488, AciX9_2217.
7. (3R)-3-Hydroxyhexanoyl-[acyl-carrier protein] <=> trans-Hex-2-enoyl-[acp]. (3R)-3-Hydroxyhexanoyl-[acyl-carrier protein] <=> trans-Hex-2-enoyl-[acp] + H2O (R04954, EC 4.2.1.59). Catalysed by 3-hydroxyacyl-[acyl-carrier-protein] dehydratase: AciX9_0678.
8. trans-Hex-2-enoyl-[acp] <=> Hexanoyl-[acp]. Hexanoyl-[acp] + NAD+ <=> trans-Hex-2-enoyl-[acp] + NADH + H+ (R04955, EC 1.3.1.9). Catalysed by enoyl-[acyl-carrier protein] reductase I: AciX9_1295. Alternatively: Hexanoyl-[acp] + NADP+ <=> trans-Hex-2-enoyl-[acp] + NADPH + H+ (R04956, EC 1.3.1.10). Catalysed by enoyl-[acyl-carrier protein] reductase I: AciX9_1295.
9. Hexanoyl-[acp] + Malonyl-[acyl-carrier protein] => 3-Oxooctanoyl-[acp]. Hexanoyl-[acp] + Malonyl-[acyl-carrier protein] <=> 3-Oxooctanoyl-[acp] + CO2 + Acyl-carrier protein (R04957, EC 2.3.1.179). Catalysed by 3-oxoacyl-[acyl-carrier-protein] synthase II: AciX9_1781, AciX9_3540.
10. 3-Oxooctanoyl-[acp] <=> (3R)-3-Hydroxyoctanoyl-[acyl-carrier protein]. (3R)-3-Hydroxyoctanoyl-[acyl-carrier protein] + NADP+ <=> 3-Oxooctanoyl-[acp] + NADPH + H+ (R04536, EC 1.1.1.100). Catalysed by 3-oxoacyl-[acyl-carrier protein] reductase: AciX9_0193, AciX9_0676, AciX9_2850, AciX9_0690, AciX9_1069, AciX9_0137, AciX9_3966, AciX9_0488, AciX9_2217.
11. (3R)-3-Hydroxyoctanoyl-[acyl-carrier protein] <=> trans-Oct-2-enoyl-[acp]. (3R)-3-Hydroxyoctanoyl-[acyl-carrier protein] <=> trans-Oct-2-enoyl-[acp] + H2O (R04537, EC 4.2.1.59). Catalysed by 3-hydroxyacyl-[acyl-carrier-protein] dehydratase: AciX9_0678.
12. trans-Oct-2-enoyl-[acp] <=> Octanoyl-[acp]. Octanoyl-[acp] + NAD+ <=> trans-Oct-2-enoyl-[acp] + NADH + H+ (R04958, EC 1.3.1.9). Catalysed by enoyl-[acyl-carrier protein] reductase I: AciX9_1295. Alternatively: Octanoyl-[acp] + NADP+ <=> trans-Oct-2-enoyl-[acp] + NADPH + H+ (R04959, EC 1.3.1.10). Catalysed by enoyl-[acyl-carrier protein] reductase I: AciX9_1295.
13. Octanoyl-[acp] + Malonyl-[acyl-carrier protein] => 3-Oxodecanoyl-[acp]. Octanoyl-[acp] + Malonyl-[acyl-carrier protein] <=> 3-Oxodecanoyl-[acp] + CO2 + Acyl-carrier protein (R04960, EC 2.3.1.179). Catalysed by 3-oxoacyl-[acyl-carrier-protein] synthase II: AciX9_1781, AciX9_3540.
14. 3-Oxodecanoyl-[acp] <=> (3R)-3-Hydroxydecanoyl-[acyl-carrier protein]. (3R)-3-Hydroxydecanoyl-[acyl-carrier protein] + NADP+ <=> 3-Oxodecanoyl-[acp] + NADPH (R04534, EC 1.1.1.100). Catalysed by 3-oxoacyl-[acyl-carrier protein] reductase: AciX9_0193, AciX9_0676, AciX9_2850, AciX9_0690, AciX9_1069, AciX9_0137, AciX9_3966, AciX9_0488, AciX9_2217.
15. (3R)-3-Hydroxydecanoyl-[acyl-carrier protein] <=> trans-Dec-2-enoyl-[acp]. (3R)-3-Hydroxydecanoyl-[acyl-carrier protein] <=> trans-Dec-2-enoyl-[acp] + H2O (R04535, EC 4.2.1.59). Catalysed by 3-hydroxyacyl-[acyl-carrier-protein] dehydratase: AciX9_0678.
16. trans-Dec-2-enoyl-[acp] <=> Decanoyl-[acp]. Decanoyl-[acp] + NAD+ <=> trans-Dec-2-enoyl-[acp] + NADH + H+ (R04961, EC 1.3.1.9). Catalysed by enoyl-[acyl-carrier protein] reductase I: AciX9_1295. Alternatively: Decanoyl-[acp] + NADP+ <=> trans-Dec-2-enoyl-[acp] + NADPH + H+ (R04962, EC 1.3.1.10). Catalysed by enoyl-[acyl-carrier protein] reductase I: AciX9_1295.
17. Decanoyl-[acp] + Malonyl-[acyl-carrier protein] => 3-Oxododecanoyl-[acp]. Decanoyl-[acp] + Malonyl-[acyl-carrier protein] <=> 3-Oxododecanoyl-[acp] + CO2 + Acyl-carrier protein (R04963, EC 2.3.1.179). Catalysed by 3-oxoacyl-[acyl-carrier-protein] synthase II: AciX9_1781, AciX9_3540.
18. 3-Oxododecanoyl-[acp] <=> (3R)-3-Hydroxydodecanoyl-[acyl-carrier protein]. (3R)-3-Hydroxydodecanoyl-[acyl-carrier protein] + NADP+ <=> 3-Oxododecanoyl-[acp] + NADPH + H+ (R04964, EC 1.1.1.100). Catalysed by 3-oxoacyl-[acyl-carrier protein] reductase: AciX9_0193, AciX9_0676, AciX9_2850, AciX9_0690, AciX9_1069, AciX9_0137, AciX9_3966, AciX9_0488, AciX9_2217.
19. (3R)-3-Hydroxydodecanoyl-[acyl-carrier protein] <=> trans-Dodec-2-enoyl-[acp]. (3R)-3-Hydroxydodecanoyl-[acyl-carrier protein] <=> trans-Dodec-2-enoyl-[acp] + H2O (R04965, EC 4.2.1.59). Catalysed by 3-hydroxyacyl-[acyl-carrier-protein] dehydratase: AciX9_0678.
20. trans-Dodec-2-enoyl-[acp] <=> Dodecanoyl-[acyl-carrier protein]. Dodecanoyl-[acyl-carrier protein] + NAD+ <=> trans-Dodec-2-enoyl-[acp] + NADH + H+ (R04724, EC 1.3.1.9). Catalysed by enoyl-[acyl-carrier protein] reductase I: AciX9_1295. Alternatively: Dodecanoyl-[acyl-carrier protein] + NADP+ <=> trans-Dodec-2-enoyl-[acp] + NADPH + H+ (R04725, EC 1.3.1.10). Catalysed by enoyl-[acyl-carrier protein] reductase I: AciX9_1295.
21. Dodecanoyl-[acyl-carrier protein] + Malonyl-[acyl-carrier protein] => 3-Oxotetradecanoyl-[acp]. Dodecanoyl-[acyl-carrier protein] + Malonyl-[acyl-carrier protein] <=> 3-Oxotetradecanoyl-[acp] + CO2 + Acyl-carrier protein (R04726, EC 2.3.1.179). Catalysed by 3-oxoacyl-[acyl-carrier-protein] synthase II: AciX9_1781, AciX9_3540.
22. 3-Oxotetradecanoyl-[acp] <=> (3R)-3-Hydroxytetradecanoyl-[acyl-carrier protein]. (3R)-3-Hydroxytetradecanoyl-[acyl-carrier protein] + NADP+ <=> 3-Oxotetradecanoyl-[acp] + NADPH + H+ (R04566, EC 1.1.1.100). Catalysed by 3-oxoacyl-[acyl-carrier protein] reductase: AciX9_0193, AciX9_0676, AciX9_2850, AciX9_0690, AciX9_1069, AciX9_0137, AciX9_3966, AciX9_0488, AciX9_2217.
23. (3R)-3-Hydroxytetradecanoyl-[acyl-carrier protein] <=> trans-Tetradec-2-enoyl-[acp]. (3R)-3-Hydroxytetradecanoyl-[acyl-carrier protein] <=> trans-Tetradec-2-enoyl-[acp] + H2O (R04568, EC 4.2.1.59). Catalysed by 3-hydroxyacyl-[acyl-carrier-protein] dehydratase: AciX9_0678.
24. trans-Tetradec-2-enoyl-[acp] <=> Tetradecanoyl-[acp]. Tetradecanoyl-[acp] + NAD+ <=> trans-Tetradec-2-enoyl-[acp] + NADH + H+ (R04966, EC 1.3.1.9). Catalysed by enoyl-[acyl-carrier protein] reductase I: AciX9_1295. Alternatively: Tetradecanoyl-[acp] + NADP+ <=> trans-Tetradec-2-enoyl-[acp] + NADPH + H+ (R04967, EC 1.3.1.10). Catalysed by enoyl-[acyl-carrier protein] reductase I: AciX9_1295.
25. Tetradecanoyl-[acp] + Malonyl-[acyl-carrier protein] => 3-Oxohexadecanoyl-[acp]. Tetradecanoyl-[acp] + Malonyl-[acyl-carrier protein] <=> 3-Oxohexadecanoyl-[acp] + CO2 + Acyl-carrier protein (R04968, EC 2.3.1.179). Catalysed by 3-oxoacyl-[acyl-carrier-protein] synthase II: AciX9_1781, AciX9_3540.
26. 3-Oxohexadecanoyl-[acp] <=> (3R)-3-Hydroxypalmitoyl-[acyl-carrier protein]. (3R)-3-Hydroxypalmitoyl-[acyl-carrier protein] + NADP+ <=> 3-Oxohexadecanoyl-[acp] + NADPH + H+ (R04543, EC 1.1.1.100). Catalysed by 3-oxoacyl-[acyl-carrier protein] reductase: AciX9_0193, AciX9_0676, AciX9_2850, AciX9_0690, AciX9_1069, AciX9_0137, AciX9_3966, AciX9_0488, AciX9_2217.
27. (3R)-3-Hydroxypalmitoyl-[acyl-carrier protein] <=> trans-Hexadec-2-enoyl-[acp]. (3R)-3-Hydroxypalmitoyl-[acyl-carrier protein] <=> trans-Hexadec-2-enoyl-[acp] + H2O (R04544, EC 4.2.1.59). Catalysed by 3-hydroxyacyl-[acyl-carrier-protein] dehydratase: AciX9_0678.
28. trans-Hexadec-2-enoyl-[acp] <=> Hexadecanoyl-[acp]. Hexadecanoyl-[acp] + NAD+ <=> trans-Hexadec-2-enoyl-[acp] + NADH + H+ (R04969, EC 1.3.1.9). Catalysed by enoyl-[acyl-carrier protein] reductase I: AciX9_1295. Alternatively: Hexadecanoyl-[acp] + NADP+ <=> trans-Hexadec-2-enoyl-[acp] + NADPH + H+ (R04970, EC 1.3.1.10). Catalysed by enoyl-[acyl-carrier protein] reductase I: AciX9_1295.

Fatty acid biosynthesis, initiation (module M00082, complete in this genome)
1. Acetyl-CoA <=> Malonyl-CoA. ATP + Acetyl-CoA + HCO3- <=> ADP + Orthophosphate + Malonyl-CoA (R00742, EC 6.4.1.2). Catalysed by acetyl-CoA carboxylase, biotin carboxylase subunit: AciX9_1888; acetyl-CoA carboxylase carboxyl transferase subunit alpha: AciX9_2198; acetyl-CoA carboxylase carboxyl transferase subunit beta: AciX9_3747; acetyl-CoA carboxylase biotin carboxyl carrier protein: AciX9_1889.
2. Malonyl-CoA => Malonyl-[acyl-carrier protein]. Malonyl-CoA + Acyl-carrier protein <=> CoA + Malonyl-[acyl-carrier protein] (R01626, EC 2.3.1.39). Catalysed by [acyl-carrier-protein] S-malonyltransferase: AciX9_0236.
3. From the substrate of step 1: Acetyl-CoA => Acetyl-[acyl-carrier protein]. Reaction R01624. No gene is listed for this step.
4. Acetyl-[acyl-carrier protein] + Malonyl-[acyl-carrier protein] => Acetoacetyl-[acp]. Reaction R04355 (AciX9_1781, AciX9_3540), as in step 1 of module M00083.
- Alternative to steps 3-4: Acetyl-CoA + Malonyl-[acyl-carrier protein] => Acetoacetyl-[acp]. Acetyl-CoA + Malonyl-[acyl-carrier protein] <=> Acetoacetyl-[acp] + CoA + CO2 (R10707, EC 2.3.1.180). Catalysed by 3-oxoacyl-[acyl-carrier-protein] synthase III: AciX9_2774.

Further reactions
- Hexadecanoic acid => Palmitoyl-CoA. ATP + Hexadecanoic acid + CoA <=> AMP + Palmitoyl-CoA + Diphosphate (R01280, EC 6.2.1.3). Catalysed by long-chain-fatty-acid---CoA ligase: AciX9_4042, AciX9_1896.
- Acyl-[acyl-carrier protein] + Malonyl-[acyl-carrier protein] => 3-Oxoacyl-[acyl-carrier protein]. Acyl-[acyl-carrier protein] + Malonyl-[acyl-carrier protein] <=> 3-Oxoacyl-[acyl-carrier protein] + CO2 + Acyl-carrier protein (R02768, EC 2.3.1.179). Catalysed by 3-oxoacyl-[acyl-carrier-protein] synthase II: AciX9_1781, AciX9_3540.
- 3-Oxoacyl-[acyl-carrier protein] <=> (3R)-3-Hydroxyacyl-[acyl-carrier protein]. (3R)-3-Hydroxyacyl-[acyl-carrier protein] + NADP+ <=> 3-Oxoacyl-[acyl-carrier protein] + NADPH + H+ (R02767, EC 1.1.1.100). Catalysed by 3-oxoacyl-[acyl-carrier protein] reductase: AciX9_0193, AciX9_0676, AciX9_2850, AciX9_0690, AciX9_1069, AciX9_0137, AciX9_3966, AciX9_0488, AciX9_2217.
- (3R)-3-Hydroxyacyl-[acyl-carrier protein] <=> trans-2,3-Dehydroacyl-[acyl-carrier protein]. (3R)-3-Hydroxyacyl-[acyl-carrier protein] <=> trans-2,3-Dehydroacyl-[acyl-carrier protein] + H2O (R10208, EC 4.2.1.59). Catalysed by 3-hydroxyacyl-[acyl-carrier-protein] dehydratase: AciX9_0678.
- trans-2,3-Dehydroacyl-[acyl-carrier protein] <=> Acyl-[acyl-carrier protein]. Acyl-[acyl-carrier protein] + NAD+ <=> trans-2,3-Dehydroacyl-[acyl-carrier protein] + NADH + H+ (R01403, EC 1.3.1.9). Catalysed by enoyl-[acyl-carrier protein] reductase I: AciX9_1295.
- trans-2,3-Dehydroacyl-[acyl-carrier protein] <=> Acyl-[acyl-carrier protein]. Acyl-[acyl-carrier protein] + NADP+ <=> trans-2,3-Dehydroacyl-[acyl-carrier protein] + NADPH + H+ (R01404, EC 1.3.1.10). Catalysed by enoyl-[acyl-carrier protein] reductase I: AciX9_1295.
- Hexadecanoyl-[acp] + Malonyl-[acyl-carrier protein] => 3-Oxostearoyl-[acp]. Hexadecanoyl-[acp] + Malonyl-[acyl-carrier protein] <=> 3-Oxostearoyl-[acp] + Acyl-carrier protein + CO2 (R07762, EC 2.3.1.179). Catalysed by 3-oxoacyl-[acyl-carrier-protein] synthase II: AciX9_1781, AciX9_3540.
- 3-Oxostearoyl-[acp] <=> (3R)-3-Hydroxyoctadecanoyl-[acyl-carrier protein]. 3-Oxostearoyl-[acp] + NADPH + H+ <=> (3R)-3-Hydroxyoctadecanoyl-[acyl-carrier protein] + NADP+ (R07763, EC 1.1.1.100). Catalysed by 3-oxoacyl-[acyl-carrier protein] reductase: AciX9_0193, AciX9_0676, AciX9_2850, AciX9_0690, AciX9_1069, AciX9_0137, AciX9_3966, AciX9_0488, AciX9_2217.
- (3R)-3-Hydroxyoctadecanoyl-[acyl-carrier protein] <=> (2E)-Octadecenoyl-[acp]. (3R)-3-Hydroxyoctadecanoyl-[acyl-carrier protein] <=> (2E)-Octadecenoyl-[acp] + H2O (R07764, EC 2.3.1.-, 4.2.1.-). Catalysed by 3-hydroxyacyl-[acyl-carrier-protein] dehydratase: AciX9_0678.
- (2E)-Octadecenoyl-[acp] <=> Octadecanoyl-[acyl-carrier protein]. (2E)-Octadecenoyl-[acp] + NADH + H+ <=> Octadecanoyl-[acyl-carrier protein] + NAD+ (R07765, EC 1.3.1.9). Catalysed by enoyl-[acyl-carrier protein] reductase I: AciX9_1295.
- Long-chain fatty acid => Long-chain acyl-CoA. ATP + Long-chain fatty acid + CoA <=> AMP + Diphosphate + Long-chain acyl-CoA (R00390, EC 6.2.1.3). Catalysed by long-chain-fatty-acid---CoA ligase: AciX9_4042, AciX9_1896.

Other genes on the map
- AciX9_0146: hypothetical protein [K02078]
- AciX9_2887: acyl carrier protein [K02078]
- AciX9_0701: phosphopantetheine-binding protein [K02078]
- AciX9_0486: putative acyl carrier protein [K02078]
- AciX9_3539: acyl carrier protein [K02078]
- AciX9_3634: phosphopantetheine-binding protein [K02078]

Modules complete in this genome
- beta-Oxidation, acyl-CoA synthesis (M00086)
- Fatty acid biosynthesis, initiation (M00082)
- Fatty acid biosynthesis, elongation (M00083)
